Exopolysaccharide biosynthesis - Aquiluna borgnonia
KEGG pathway aqg00543
Organism: Aquiluna borgnonia (Prokaryotes > Bacteria > Actinomycetota > Aquiluna)
The steps and any description are KEGG's general ones. This genome's genes are matched to them by orthology.
Class: Metabolism > Glycan biosynthesis and metabolism

Extracellular polysaccharides or exopolysaccharides (EPS) are diverse macromolecules synthesized by microorganisms and secreted into the surrounding environment. Major parts of biofilms for bacterial communities are formed by exopolysaccharides, such as colonic acid, alginate, Psl polysaccharide, poly-N-acetyl-glucosamine and vibrio polysaccharide. Other examples of EPSs include amylovoran and stewartan in plant-pathogenic bacteria, as well as industrially used xanthan.

Genes
HRU87_04830: undecaprenyl/decaprenyl-phosphate alpha-N-acetylglucosaminyl 1-phosphate transferase [K02851; EC 2.7.8.33, 2.7.8.35]
cysE (HRU87_02040): serine O-acetyltransferase [K00640; EC 2.3.1.30]
HRU87_00620: glycosyltransferase family 2 protein [K16557; EC 2.4.-.-]
